Tetrahydrofolate biosynthesis in Syntrophothermus lipocalidus DSM 12680

Class: Cofactor biosynthesis. Proteins placed by automatic annotation (unreviewed entries).

Sub-pathway: 2-amino-4-hydroxy-6-hydroxymethyl-7,8-dihydropteridine diphosphate from 7,8-dihydroneopterin triphosphate
Step 3 of 4: dihydroneopterin aldolase (EC 4.1.2.25). Genes: Slip_0133 (D7CJ44)
  7,8-dihydroneopterin = 6-hydroxymethyl-7,8-dihydropterin + glycolaldehyde [RHEA:10540]
Step 4 of 4: 2-amino-4-hydroxy-6-hydroxymethyldihydropteridine diphosphokinase (EC 2.7.6.3). Genes: Slip_0134 (D7CJ45)
  6-hydroxymethyl-7,8-dihydropterin + ATP = (7,8-dihydropterin-6-yl)methyl diphosphate + AMP + H(+) [RHEA:11412]

Sub-pathway: 7,8-dihydrofolate from 2-amino-4-hydroxy-6-hydroxymethyl-7,8-dihydropteridine diphosphate and 4-aminobenzoate
Step 1 of 2: dihydropteroate synthase (EC 2.5.1.15). Genes: Slip_0132 (D7CJ43)
  (7,8-dihydropterin-6-yl)methyl diphosphate + 4-aminobenzoate = 7,8-dihydropteroate + diphosphate [RHEA:19949]
